Pathway: Peptidoglycan biosynthesis - Rufibacter tibetensis
KEGG pathway rti00550
Organism: Rufibacter tibetensis (Prokaryotes > Bacteria > Bacteroidota > Rufibacter)
The steps and any description are KEGG's general ones. This genome's genes are matched to them by orthology.
Class: Metabolism > Glycan biosynthesis and metabolism

## Reactions
* UDP-N-acetyl-alpha-D-glucosamine => UDP-N-acetyl-3-(1-carboxyvinyl)-D-glucosamine. Phosphoenolpyruvate + UDP-N-acetyl-alpha-D-glucosamine <=> UDP-N-acetyl-3-(1-carboxyvinyl)-D-glucosamine + Orthophosphate (R00660, EC 2.5.1.7). Catalysed by UDP-N-acetylglucosamine 1-carboxyvinyltransferase: DC20_16310.
* UDP-N-acetyl-3-(1-carboxyvinyl)-D-glucosamine => UDP-N-acetylmuramate. UDP-N-acetylmuramate + NAD+ <=> UDP-N-acetyl-3-(1-carboxyvinyl)-D-glucosamine + NADH + H+ (R03191, EC 1.3.1.98). Catalysed by UDP-N-acetylmuramate dehydrogenase: DC20_16285.
* UDP-N-acetylmuramate => UDP-N-acetylmuramoyl-L-alanine. ATP + UDP-N-acetylmuramate + L-Alanine <=> ADP + Orthophosphate + UDP-N-acetylmuramoyl-L-alanine (R03193, EC 6.3.2.8). Catalysed by UDP-N-acetylmuramate--alanine ligase: DC20_01305.
* UDP-N-acetylmuramoyl-L-alanine => UDP-N-acetylmuramoyl-L-alanyl-D-glutamate. ATP + UDP-N-acetylmuramoyl-L-alanine + D-Glutamate <=> ADP + Orthophosphate + UDP-N-acetylmuramoyl-L-alanyl-D-glutamate (R02783, EC 6.3.2.9). Catalysed by UDP-N-acetylmuramoylalanine--D-glutamate ligase: DC20_01320.
* UDP-N-acetylmuramoyl-L-alanyl-gamma-D-glutamyl-L-lysine + D-Alanyl-D-alanine => UDPMurNAc(oyl-L-Ala-D-gamma-Glu-L-Lys-D-Ala-D-Ala). ATP + UDP-N-acetylmuramoyl-L-alanyl-gamma-D-glutamyl-L-lysine + D-Alanyl-D-alanine <=> ADP + Orthophosphate + UDPMurNAc(oyl-L-Ala-D-gamma-Glu-L-Lys-D-Ala-D-Ala) (R04573, EC 6.3.2.10). Catalysed by Alr-MurF fusion protein: DC20_07145; UDP-N-acetylmuramoyl-tripeptide--D-alanyl-D-alanine ligase: DC20_05545.
* UDPMurNAc(oyl-L-Ala-D-gamma-Glu-L-Lys-D-Ala-D-Ala) + di-trans,poly-cis-Undecaprenyl phosphate => MurAc(oyl-L-Ala-D-gamma-Glu-L-Lys-D-Ala-D-Ala)-diphospho-undecaprenol. UDPMurNAc(oyl-L-Ala-D-gamma-Glu-L-Lys-D-Ala-D-Ala) + di-trans,poly-cis-Undecaprenyl phosphate <=> UMP + MurAc(oyl-L-Ala-D-gamma-Glu-L-Lys-D-Ala-D-Ala)-diphospho-undecaprenol (R05629, EC 2.7.8.13). Catalysed by phospho-N-acetylmuramoyl-pentapeptide-transferase: DC20_01325.
* MurAc(oyl-L-Ala-D-gamma-Glu-L-Lys-D-Ala-D-Ala)-diphospho-undecaprenol => Undecaprenyl-diphospho-N-acetylmuramoyl-(N-acetylglucosamine)-L-alanyl-gamma-D-glutamyl-L-lysyl-D-alanyl-D-alanine. MurAc(oyl-L-Ala-D-gamma-Glu-L-Lys-D-Ala-D-Ala)-diphospho-undecaprenol + UDP-N-acetyl-alpha-D-glucosamine <=> Undecaprenyl-diphospho-N-acetylmuramoyl-(N-acetylglucosamine)-L-alanyl-gamma-D-glutamyl-L-lysyl-D-alanyl-D-alanine + UDP (R05662, EC 2.4.1.227). Catalysed by UDP-N-acetylglucosamine--N-acetylmuramyl-(pentapeptide) pyrophosphoryl-undecaprenol N-acetylglucosamine transferase: DC20_01310.
* UDP-N-acetylmuramoyl-L-alanyl-D-glutamate => UDP-N-acetylmuramoyl-L-alanyl-gamma-D-glutamyl-meso-2,6-diaminopimelate. ATP + UDP-N-acetylmuramoyl-L-alanyl-D-glutamate + meso-2,6-Diaminoheptanedioate <=> ADP + Orthophosphate + UDP-N-acetylmuramoyl-L-alanyl-gamma-D-glutamyl-meso-2,6-diaminopimelate (R02788, EC 6.3.2.13). Catalysed by UDP-N-acetylmuramoyl-L-alanyl-D-glutamate--2,6-diaminopimelate ligase: DC20_01330.
* UDP-N-acetylmuramoyl-L-alanyl-gamma-D-glutamyl-meso-2,6-diaminopimelate + D-Alanyl-D-alanine => UDP-N-acetylmuramoyl-L-alanyl-D-glutamyl-6-carboxy-L-lysyl-D-alanyl-D-alanine. ATP + UDP-N-acetylmuramoyl-L-alanyl-gamma-D-glutamyl-meso-2,6-diaminopimelate + D-Alanyl-D-alanine <=> ADP + Orthophosphate + UDP-N-acetylmuramoyl-L-alanyl-D-glutamyl-6-carboxy-L-lysyl-D-alanyl-D-alanine (R04617, EC 6.3.2.10). Catalysed by Alr-MurF fusion protein: DC20_07145; UDP-N-acetylmuramoyl-tripeptide--D-alanyl-D-alanine ligase: DC20_05545.
* UDP-N-acetylmuramoyl-L-alanyl-D-glutamyl-6-carboxy-L-lysyl-D-alanyl-D-alanine + di-trans,poly-cis-Undecaprenyl phosphate => Undecaprenyl-diphospho-N-acetylmuramoyl-L-alanyl-D-glutamyl-meso-2,6-diaminopimeloyl-D-alanyl-D-alanine. UDP-N-acetylmuramoyl-L-alanyl-D-glutamyl-6-carboxy-L-lysyl-D-alanyl-D-alanine + di-trans,poly-cis-Undecaprenyl phosphate <=> UMP + Undecaprenyl-diphospho-N-acetylmuramoyl-L-alanyl-D-glutamyl-meso-2,6-diaminopimeloyl-D-alanyl-D-alanine (R05630, EC 2.7.8.13). Catalysed by phospho-N-acetylmuramoyl-pentapeptide-transferase: DC20_01325.
* Undecaprenyl-diphospho-N-acetylmuramoyl-L-alanyl-D-glutamyl-meso-2,6-diaminopimeloyl-D-alanyl-D-alanine => Undecaprenyl-diphospho-N-acetylmuramoyl-(N-acetylglucosamine)-L-alanyl-D-glutamyl-meso-2,6-diaminopimeloyl-D-alanyl-D-alanine. Undecaprenyl-diphospho-N-acetylmuramoyl-L-alanyl-D-glutamyl-meso-2,6-diaminopimeloyl-D-alanyl-D-alanine + UDP-N-acetyl-alpha-D-glucosamine <=> Undecaprenyl-diphospho-N-acetylmuramoyl-(N-acetylglucosamine)-L-alanyl-D-glutamyl-meso-2,6-diaminopimeloyl-D-alanyl-D-alanine + UDP (R05032, EC 2.4.1.227). Catalysed by UDP-N-acetylglucosamine--N-acetylmuramyl-(pentapeptide) pyrophosphoryl-undecaprenol N-acetylglucosamine transferase: DC20_01310.
* UDP-N-acetyl-3-(1-carboxyvinyl)-D-glucosamine => UDP-N-acetylmuramate. UDP-N-acetylmuramate + NADP+ <=> UDP-N-acetyl-3-(1-carboxyvinyl)-D-glucosamine + NADPH + H+ (R03192, EC 1.3.1.98). Catalysed by UDP-N-acetylmuramate dehydrogenase: DC20_16285.
* trans,trans-Farnesyl diphosphate => di-trans,poly-cis-Undecaprenyl diphosphate. trans,trans-Farnesyl diphosphate + 8 Isopentenyl diphosphate <=> di-trans,poly-cis-Undecaprenyl diphosphate + 8 Diphosphate (R06447, EC 2.5.1.31). Catalysed by undecaprenyl diphosphate synthase: DC20_07010.
* di-trans,poly-cis-Undecaprenyl diphosphate => di-trans,poly-cis-Undecaprenyl phosphate. di-trans,poly-cis-Undecaprenyl diphosphate + H2O <=> di-trans,poly-cis-Undecaprenyl phosphate + Orthophosphate (R05627, EC 3.6.1.27). Catalysed by undecaprenyl-diphosphatase: DC20_16820; undecaprenyl-diphosphatase: DC20_18295.

## Other genes on the map
* DC20_18865: monofunctional biosynthetic peptidoglycan transglycosylase [K03814; EC 2.4.99.28]
* DC20_03790: penicillin-binding protein [K05366; EC 2.4.99.28, 3.4.16.4]
* DC20_09670: transglycosylase [K05366; EC 2.4.99.28, 3.4.16.4]
* DC20_12105: transglycosylase [K05366; EC 2.4.99.28, 3.4.16.4]
* DC20_01315: cell division protein FtsW [K03588; EC 2.4.99.28]
* DC20_04700: rod shape-determining protein RodA [K05837; EC 2.4.99.28]
* DC20_04705: peptidoglycan glycosyltransferase [K05515; EC 3.4.16.4]
* DC20_07400: peptidase S13 [K07259; EC 3.4.16.4, 3.4.21.-]
